Organism: Lotus japonicus
Source: MapMan bin assignment (PLAZA 5.0)

Genes assigned to this bin (2):
- Lj1g0022785
- Lj3g0027102

MapMan bin: Cell cycle organisation > cell cycle control > regulation > key regulator (RBR)
Identifier: 13.1.2.2
Parent bin: Cell cycle organisation > cell cycle control > regulation
